Pathway: Carbon fixation in photosynthetic organisms - Flavobacterium sediminilitoris
KEGG pathway fsd00710
Organism: Flavobacterium sediminilitoris (Prokaryotes > Bacteria > Bacteroidota > Flavobacterium)
Projected from a reference pathway through KEGG orthologs, so not all of it need apply to this organism.
Class: Metabolism > Energy metabolism

## CAM (Crassulacean acid metabolism), dark (module M00168, complete in this genome)
Step 1: Phosphoenolpyruvate + CO2 => Oxaloacetate. Orthophosphate + Oxaloacetate <=> H2O + Phosphoenolpyruvate + CO2 (R00345, EC 4.1.1.31). Catalysed by phosphoenolpyruvate carboxylase: LXD69_05445.
Step 2: Oxaloacetate => (S)-Malate. (S)-Malate + NAD+ <=> Oxaloacetate + NADH + H+ (R00342, EC 1.1.1.37). Catalysed by malate dehydrogenase: mdh (LXD69_12055).

## Reductive pentose phosphate cycle (Calvin cycle) (module M00165, partly present)
Step 1: CO2 + D-Ribulose 1,5-bisphosphate => 3-Phospho-D-glycerate. Reaction R00024. No gene is listed for this step.
Step 2: 3-Phospho-D-glycerate => 3-Phospho-D-glyceroyl phosphate. ATP + 3-Phospho-D-glycerate <=> ADP + 3-Phospho-D-glyceroyl phosphate (R01512, EC 2.7.2.3). Catalysed by phosphoglycerate kinase: LXD69_05125.
Step 3: 3-Phospho-D-glyceroyl phosphate => D-Glyceraldehyde 3-phosphate. D-Glyceraldehyde 3-phosphate + Orthophosphate + NAD+ <=> 3-Phospho-D-glyceroyl phosphate + NADH + H+ (R01061, EC 1.2.1.12). Catalysed by glyceraldehyde 3-phosphate dehydrogenase (phosphorylating): LXD69_00050, gap (LXD69_09360), gap (LXD69_12565).
Step 4: D-Glyceraldehyde 3-phosphate <=> Glycerone phosphate (R01015, EC 5.3.1.1). Catalysed by triosephosphate isomerase (TIM): tpiA (LXD69_14100).
Step 5: D-Glyceraldehyde 3-phosphate + Glycerone phosphate => D-Fructose 1,6-bisphosphate. D-Fructose 1,6-bisphosphate <=> Glycerone phosphate + D-Glyceraldehyde 3-phosphate (R01068, EC 4.1.2.13). Catalysed by fructose-bisphosphate aldolase, class II: fbaA (LXD69_08015).
Step 6: D-Fructose 1,6-bisphosphate => D-Fructose 6-phosphate. D-Fructose 1,6-bisphosphate + H2O <=> D-Fructose 6-phosphate + Orthophosphate (R00762, EC 3.1.3.11). Catalysed by fructose-1,6-bisphosphatase I: fbp (LXD69_03865).
Step 7: D-Fructose 6-phosphate + D-Glyceraldehyde 3-phosphate <=> D-Erythrose 4-phosphate + D-Xylulose 5-phosphate (R01067, EC 2.2.1.1). Catalysed by transketolase: LXD69_10910, LXD69_10915.
Step 8: D-Erythrose 4-phosphate + Glycerone phosphate => Sedoheptulose 1,7-bisphosphate. Sedoheptulose 1,7-bisphosphate <=> Glycerone phosphate + D-Erythrose 4-phosphate (R01829, EC 4.1.2.13). Catalysed by fructose-bisphosphate aldolase, class II: fbaA.
Step 9: From the product of step 7: D-Erythrose 4-phosphate + D-Fructose 6-phosphate => Sedoheptulose 7-phosphate + D-Glyceraldehyde 3-phosphate. Sedoheptulose 7-phosphate + D-Glyceraldehyde 3-phosphate <=> D-Erythrose 4-phosphate + D-Fructose 6-phosphate (R08575, EC 2.2.1.2). Catalysed by transaldolase: fsa (LXD69_14005).
Step 10: From the product of step 8: Sedoheptulose 1,7-bisphosphate => Sedoheptulose 7-phosphate. Reaction R01845. No gene is listed for this step.
Step 11: Sedoheptulose 7-phosphate + D-Glyceraldehyde 3-phosphate <=> D-Ribose 5-phosphate + D-Xylulose 5-phosphate (R01641, EC 2.2.1.1). Catalysed by transketolase: LXD69_10910, LXD69_10915.
Step 12: D-Ribose 5-phosphate <=> D-Ribulose 5-phosphate (R01056, EC 5.3.1.6). Catalysed by ribose 5-phosphate isomerase B: rpiB (LXD69_05255).
Step 13: From the product of step 11: D-Xylulose 5-phosphate => D-Ribulose 5-phosphate. D-Ribulose 5-phosphate <=> D-Xylulose 5-phosphate (R01529, EC 5.1.3.1). Catalysed by ribulose-phosphate 3-epimerase: rpe (LXD69_08555).
Step 14: D-Ribulose 5-phosphate => D-Ribulose 1,5-bisphosphate. Reaction R01523. No gene is listed for this step.

## Further reactions
  Oxaloacetate => Phosphoenolpyruvate. ATP + Oxaloacetate <=> ADP + Phosphoenolpyruvate + CO2 (R00341, EC 4.1.1.49). Catalysed by phosphoenolpyruvate carboxykinase (ATP): pckA (LXD69_06860).
  (S)-Malate <=> Pyruvate + CO2. (S)-Malate + NADP+ <=> Pyruvate + CO2 + NADPH + H+ (R00216, EC 1.1.1.40). Catalysed by malate dehydrogenase (oxaloacetate-decarboxylating)(NADP+): LXD69_07735.

## Modules complete in this genome
  CAM (Crassulacean acid metabolism), dark (M00168)
